photorespiration

Organism: Catharanthus roseus
Source: CroseusCyc enzyme list, placed on PMN pathways by enzyme name (computationally predicted pathway/genome database)

Identifier: PWY-181
Synonyms: C2 photorespiratory carbon oxidation cycle; PCO cycle
Pathway class: Photosynthesis
Linked pathways: glycolate -> glycolate and glyoxylate degradation II; hydrogen peroxide -> superoxide radicals degradation; 3-phospho-D-glycerate -> Calvin-Benson-Bassham cycle; D-ribulose-1,5-bisphosphate -> Calvin-Benson-Bassham cycle
Evidence in the reference record: computational

Summary (from the reference record of this pathway):
General Information: Rubisco (ribulose bisphosphate carboxylase/oxygenase) is a bifunctional enzyme that catalyzes both the carboxylation and oxygenation of D-ribulose-1,5-bisphosphate (RuBP). The carboxylation process is generally known as CO2 fixation (Calvin-Benson-Bassham cycle) whereas the oxygenation process is known as photorespiration (this pathway). Oxygenation of RuBP leads to the production of one molecule of 3-phospho-D-glycerate and one of 2-phosphoglycolate. The two substrates (O2 and CO2) are competitive with regard to rubisco, so that an increase in CO2 concentration inhibits oxygenation and vice versa. Another important factor influencing the rate of oxygenation is temperature. Photorespiration is enhanced by high temperature. The reasons for this are twofold: (i) as temperatures increase the solubility of CO2 diminishes more rapidly than that of O2 and (ii) the specificity factor (Ω) of Rubisco (which represents a measure of the relative specificity of CO2 with O2) decreases with increasing temperatures between 7°C and 35°C. Under conditions of low CO2 and high O2 concentrations, RuBP is oxidized to 3-phosphoglycerate and 2-phosphoglycolate. The latter cannot be used in the Calvin-Benson-Bassham cycle and, instead, is salvaged in the photorespiration pathway. This salvage pathway involves three types of organelles: chloroplasts, peroxisomes and mitochondria. The main features of this pathway include: (i) the conversion of two-carbon molecule, 2-phosphoglycolate, into glycine; (ii) the decarboxylation of two glycines, which generates serine, CO2 and NH3; and (iii) the conversion of the three-carbon serine into 3-phosphoglycerate, which re-enters the CO2 fixation Calvin-Benson-Bassham cycle. The first step of the pathway involves the dephosphorylation of 2-phosphoglycolate, which not only recycles Pi within the chloroplast but also prevents accumulation of 2-phosphoglycolate, a potent inhibitor of triose-P isomerase (EC 5.3.1.1). In its dephosphorylated form glycolate is exported to the cytoplasm where it is oxidized in the peroxisomes to glyoxylate. The hydrogen peroxide generated during this step is detoxified by catalases (see superoxide radicals degradation; [PMID 15012254]) in the peroxisome. Glyoxylate is then converted into glycine by two different enzymes: serine:glyoxylate aminotransferase (EC 2.6.1.45) and glutamate:glyoxylate aminotransferase (EC 2.6.1.4). The actual desired outcome is the conversion of glyoxylate into hydroxypyruvate, which is the other products of serine:glyoxylate aminotransferase (glyoxylate + L-serine ↔ hydroxypyruvate + glycine). Glycine is in fact converted into serine in the mitochondrion by glycine decarboxylase where it is extremely abundant. Glycine decarboxylase has four different subunit (P, H, T and L), which catalyze the transfer of a methylene group from glycine to tetrahydropteroyl mono-L-glutamate with the concomitant release of NH3 and CO2, and production of NADH. [Note: NH3, which is an extremely valuable resource, is efficiently refixed by glutamine synthetase (EC 6.3.1.2) in the chloroplast. Moreover, the release of CO2 during the formation of serine decreases the overall efficiency of photosynthesis.] The methylene group is then transferred to another glycine molecule to form serine by a serine hydroxylmetyltransferase (EC 2.1.2.1). Back in the peroxisome, serine is used to convert glyoxylate into hydroxypyruvate via serine:glyoxylate aminotransferase (EC 2.6.1.45) as mentioned above. The last of the peroxisome steps consists in the reduction of hydroxypyruvate into D-glycerate by an NADH-dependent hydroxypyruvate reductase. Glycerate is then redirected to the chloroplast where it is phosphorylated to 3-phospho-D-glycerate and reenters the Calvin cycle. The outcome of photorespiration is loss of CO2 and energy in photosynthetic cells. The biological function of photorespiration is not clear. One possibility is that photorespiration is necessary under conditions of high light intensity and low CO2 concentration (i.e. when stomata is closed under water stress) to dissipate excess ATP and reducing power from the photosynthesis light reactions, thus to prevent damage to the photosynthetic apparatus.

Reaction steps:
1. D-ribulose-1,5-bisphosphate + dioxygen => 2-phosphoglycolate + 3-phospho-D-glycerate + 2 H+ (EC 1.13.11; RXN-961)
   no enzyme is linked to this step in the database
2. H2O + 2-phosphoglycolate => glycolate + phosphate (EC 3.1.3.18; GPH-RXN)
   enzyme: phosphoglycolate phosphatase, encoded by CRO_108260, CRO_107707
3. glycolate + dioxygen => glyoxylate + hydrogen peroxide (EC 1.1.3.15; RXN-969)
   no enzyme is linked to this step in the database
4. glycine + hydroxypyruvate <=> glyoxylate + L-serine (EC 2.6.1.45; SERINE-GLYOXYLATE-AMINOTRANSFERASE-RXN)
   enzyme: serine-glyoxylate aminotransferase, encoded by CRO_136754
5. H+ + hydroxypyruvate + NADH <=> D-glycerate + NAD+ (EC 1.1.1.29; GLYCERATE-DEHYDROGENASE-RXN)
   no enzyme is linked to this step in the database
6. D-glycerate + ATP => H+ + 3-phospho-D-glycerate + ADP (EC 2.7.1.31; GLY3KIN-RXN)
   enzyme: D-glycerate 3-kinase, encoded by CRO_125228
7. glycine + a tetrahydrofolate + NAD+ => a 5,10-methylenetetrahydrofolate + ammonium + CO2 + NADH (EC 1.4.1.27; GCVMULTI-RXN)
   enzyme: gcv system, encoded by CRO_138091
   follows step 4
8. L-glutamate + glyoxylate <=> 2-oxoglutarate + glycine (EC 2.6.1.4; GLYCINE-AMINOTRANSFERASE-RXN)
   enzyme: glycine transaminase, encoded by CRO_128474, CRO_136754
   follows step 3
9. glycine + a 5,10-methylenetetrahydrofolate + H2O <=> L-serine + a tetrahydrofolate (EC 2.1.2.1; GLYOHMETRANS-RXN)
   enzyme: 5,10-methylenetetrahydrofolate:glycine hydroxymethyltransferase, encoded by CRO_124005, CRO_121520, CRO_128834, CRO_113102, CRO_129876
   follows step 7

Genes (11): CRO_108260, CRO_107707, CRO_136754, CRO_125228, CRO_138091, CRO_128474, CRO_124005, CRO_121520, CRO_128834, CRO_113102, CRO_129876
